MapMan bin: Protein biosynthesis > organelle machinery > plastidial ribosome > large ribosomal subunit proteome > component psRPL28
Species: Malus domestica
Database: MapMan bin assignment (PLAZA 5.0)
Identifier: 17.7.2.1.24
Parent bin: Protein biosynthesis > organelle machinery > plastidial ribosome > large ribosomal subunit proteome

Genes assigned to this bin (3):
- MD00G1118000
- MD13G1218400
- MD16G1223800
